Carbohydrates and related molecules in Desulfosporosinus acididurans M1
Subsystem of EMBL GEMs Desulfosporosinus acididurans M1, a genome-scale metabolic model of Desulfosporosinus acididurans M1. It holds 4 reactions and 1 gene.
The model file names no subsystems; reactions are grouped by the subsystem or pathway that their identifiers have in BiGG, VMH, KEGG or MetaCyc, so a group may be only a fragment of its pathway.

1. Glyoxalate carboligase, EC 4.1.1.47
   2 Glyoxylate + H+ → CO2 + 2 Hydroxy 3 oxopropanoate  (cytosol)

2. 2 hydroxy 3 oxopropionate reductase  NAD, EC 1.1.1, 1.1.1.60
   (R)-Glycerate + Nicotinamide adenine dinucleotide ⇌ H+ + Nicotinamide adenine dinucleotide - reduced + 2 Hydroxy 3 oxopropanoate  (cytosol)
   Genes: WP_047810719.1

3. Methyl cis aconitase
   2-Methylcitrate ⇌ Methylisocitrate  (cytosol)

4. Succinate dehydrogenase
   Flavin adenine dinucleotide reduced [cytosol] + 2 H+ [extracellular space] + Menaquinone 7 [cytosol] → Flavin adenine dinucleotide oxidized [cytosol] + 2 H+ [cytosol] + Menaquinol 7 [cytosol]